Ribosome 50S subunit in Marinithermus hydrothermalis DSM 14884

Genome GCF_000195335.1 (Deinococcota); 33 of 33 orthologous groups present.

- RplA, Ribosomal protein L1 (COG0081): MARKY_RS02285 (WP_013703248.1, 229 aa)
- RplB, Ribosomal protein L2 (COG0090): MARKY_RS08665 (WP_013704505.1, 276 aa)
- RplC, Ribosomal protein L3 (COG0087): MARKY_RS08680 (WP_013704508.1, 206 aa)
- RplD, Ribosomal protein L4 (COG0088): MARKY_RS08675 (WP_013704507.1, 207 aa)
- RplE, Ribosomal protein L5 (COG0094): MARKY_RS08620 (WP_245526808.1, 180 aa)
- RplF, Ribosomal protein L6P/L9E (COG0097): MARKY_RS08605 (WP_013704493.1, 180 aa)
- RplI, Ribosomal protein L9 (COG0359): MARKY_RS00450 (WP_041658120.1, 151 aa)
- RplJ, Ribosomal protein L10 (COG0244): MARKY_RS02290 (WP_013703249.1, 176 aa)
- RplK, Ribosomal protein L11 (COG0080): MARKY_RS02280 (WP_013703247.1, 144 aa)
- RplL, Ribosomal protein L7/L12 (COG0222): MARKY_RS02295 (WP_013703250.1, 126 aa)
- RplM, Ribosomal protein L13 (COG0102): MARKY_RS03920 (WP_013703574.1, 144 aa)
- RplN, Ribosomal protein L14 (COG0093): MARKY_RS08630 (WP_013704498.1, 122 aa)
- RplO, Ribosomal protein L15 (COG0200): MARKY_RS08585 (WP_013704489.1, 161 aa)
- RplP, Ribosomal protein L16/L10AE (COG0197): MARKY_RS08645 (WP_013704501.1, 141 aa)
- RplQ, Ribosomal protein L17 (COG0203): MARKY_RS08535 (WP_013704479.1, 118 aa)
- RplR, Ribosomal protein L18 (COG0256): MARKY_RS08600 (WP_013704492.1, 112 aa)
- RplS, Ribosomal protein L19 (COG0335): MARKY_RS07645 (WP_041658350.1, 137 aa)
- RplT, Ribosomal protein L20 (COG0292): MARKY_RS00515 (WP_013702916.1, 116 aa)
- RplU, Ribosomal protein L21 (COG0261): MARKY_RS01355 (WP_013703079.1, 102 aa)
- RplV, Ribosomal protein L22 (COG0091): MARKY_RS08655 (WP_013704503.1, 113 aa)
- RplW, Ribosomal protein L23 (COG0089): MARKY_RS08670 (WP_013704506.1, 96 aa)
- RplX, Ribosomal protein L24 (COG0198): MARKY_RS08625 (WP_013704497.1, 107 aa)
- RplY, Ribosomal protein L25 (general stress protein Ctc) (COG1825): MARKY_RS02010 (WP_013703204.1, 209 aa)
- RpmA, Ribosomal protein L27 (COG0211): MARKY_RS01360 (WP_013703080.1, 88 aa)
- RpmB, Ribosomal protein L28 (COG0227): MARKY_RS00160 (WP_013702851.1, 99 aa)
- RpmC, Ribosomal protein L29 (COG0255): MARKY_RS08640 (WP_041657996.1, 65 aa)
- RpmD, Ribosomal protein L30/L7E (COG1841): MARKY_RS08590 (WP_013704490.1, 61 aa)
- RpmE, Ribosomal protein L31 (COG0254): MARKY_RS07030 (WP_013704181.1, 76 aa)
- RpmF, Ribosomal protein L32 (COG0333): MARKY_RS04285 (WP_013703644.1, 63 aa)
- RpmG, Ribosomal protein L33 (COG0267): MARKY_RS02265 (WP_013703244.1, 54 aa)
- RpmH, Ribosomal protein L34 (COG0230): MARKY_RS11630 (WP_083804417.1, 44 aa)
- RpmI, Ribosomal protein L35 (COG0291): MARKY_RS00510 (WP_013702915.1, 65 aa)
- RpmJ, Ribosomal protein L36 (COG0257): MARKY_RS08560 (WP_013704484.1, 37 aa)
